L-tyrosine degradation I in Fistulifera solaris
Subsystem of phaeogem Fistulifera solaris, a genome-scale metabolic model of Fistulifera solaris. It holds 4 reactions and 26 genes.

1. fumarylacetoacetase (FUMARYLACETOACETASE-RXN)
   4-fumaryl-acetoacetate + H2O => fumarate + acetoacetate + H+  (cytosol)
   Genes: (FisN_12Lh115 and FisN_12Hh115) or (FisN_21Hh155 and FisN_21Lh155)

2. tyrosine aminotransferase (TYROSINE-AMINOTRANSFERASE-RXN)
   L-tyrosine + 2-oxoglutarate <=> 3-(4-hydroxyphenyl)pyruvate + L-glutamate  (cytosol)
   Genes: (FisN_21Hh146 and FisN_21Lh146) or (FisN_22Hh121 and FisN_22Lh121) or (FisN_24Hh010 and FisN_24Lh010) or (FisN_25Hu214 and FisN_23Hh166 and FisN_23Lh166) or (FisN_25Lh036 and FisN_25Hh036) or (FisN_13Lh101 and FisN_13Hh101) or (FisN_2Hh220 and FisN_2Lh220) or (FisN_33Hh038 and FisN_33Lh038)

3. 4-hydroxyphenylpyruvate dioxygenase (4-HYDROXYPHENYLPYRUVATE-DIOXYGENASE-RXN)
   3-(4-hydroxyphenyl)pyruvate + dioxygen => CO2 + homogentisate  (cytosol)
   Genes: (FisN_38Hh028 and FisN_38Lh028) or (FisN_22Hh182 and FisN_22Lh182)

4. homogentisate 1,2-dioxygenase (HOMOGENTISATE-12-DIOXYGENASE-RXN)
   homogentisate + dioxygen => H+ + 4-maleyl-acetoacetate  (cytosol)
   Genes: FisN_11Hu263

Genes: FisN_38Hh028, FisN_38Lh028, FisN_22Hh182, FisN_22Lh182, FisN_12Lh115, FisN_12Hh115, FisN_21Hh155, FisN_21Lh155, FisN_11Hu263, FisN_21Hh146, FisN_21Lh146, FisN_22Hh121, FisN_22Lh121, FisN_24Hh010, FisN_24Lh010, FisN_25Hu214, FisN_23Hh166, FisN_23Lh166, FisN_25Lh036, FisN_25Hh036, FisN_13Lh101, FisN_13Hh101, FisN_2Hh220, FisN_2Lh220, FisN_33Hh038, FisN_33Lh038